Siroheme biosynthesis in Natranaerovirga hydrolytica

Class: Porphyrin-containing compound metabolism. Proteins placed by automatic annotation (unreviewed entries).

Sub-pathway: sirohydrochlorin from precorrin-2
Step 1 of 1: precorrin-2 dehydrogenase (EC 1.3.1.76). Genes: EDC19_2206 (A0A4V2Q063)
  precorrin-2 + NAD(+) = sirohydrochlorin + NADH + 2 H(+) [RHEA:15613]
